Lelliottia_amnigena_S43_bc43__testmultiplegenomes_RAST_fbamodel_SEED_model (TheMEMOLab/SalmonMicrobialGenomeAtlas_SMGA): Glycolysis / Gluconeogenesis
Organism: Lelliottia amnigena
20 reactions and 104 genes.
The model file names no subsystems; reactions are grouped by the subsystem or pathway that their identifiers have in BiGG, VMH, KEGG or MetaCyc, so a group may be only a fragment of its pathway.

1. ATP oxaloacetate carboxy lyase transphosphorylatingphosphoenolpyruvate forming (rxn00247_c0), EC 4.1.1.49
   ATP + Oxaloacetate -> ADP + CO2 + Phosphoenolpyruvate  (cytosol_0)
   Genes: Lelliottia_amnigena_S43_bc43__testmultiplegenomes.RAST.CDS.4445 or Lelliottia_amnigena_S43_bc43__testmultiplegenomes.RAST.CDS.4444 or Lelliottia_amnigena_S43_bc43__testmultiplegenomes.RAST.CDS.4443

2. ATP pyruvate 2 O phosphotransferase (rxn00148_c0), EC 2.7.1.40
   ADP + Phosphoenolpyruvate + H+ -> ATP + Pyruvate  (cytosol_0)
   Genes: Lelliottia_amnigena_S43_bc43__testmultiplegenomes.RAST.CDS.2476 or Lelliottia_amnigena_S43_bc43__testmultiplegenomes.RAST.CDS.7666 or Lelliottia_amnigena_S43_bc43__testmultiplegenomes.RAST.CDS.7667 or Lelliottia_amnigena_S43_bc43__testmultiplegenomes.RAST.CDS.2477 or Lelliottia_amnigena_S43_bc43__testmultiplegenomes.RAST.CDS.2475 or Lelliottia_amnigena_S43_bc43__testmultiplegenomes.RAST.CDS.7665

3. (S)-Lactate:NAD+ oxidoreductase (rxn00499_c0), EC 1.1.1.27
   NAD + L-Lactate <-> NADH + Pyruvate + H+  (cytosol_0)
   Genes: (Lelliottia_amnigena_S43_bc43__testmultiplegenomes.RAST.CDS.1521 or Lelliottia_amnigena_S43_bc43__testmultiplegenomes.RAST.CDS.1520 or Lelliottia_amnigena_S43_bc43__testmultiplegenomes.RAST.CDS.1519 or Lelliottia_amnigena_S43_bc43__testmultiplegenomes.RAST.CDS.1517) or (Lelliottia_amnigena_S43_bc43__testmultiplegenomes.RAST.CDS.427 or Lelliottia_amnigena_S43_bc43__testmultiplegenomes.RAST.CDS.428)

4. pyruvate thiamin diphosphate acetaldehydetransferase decarboxylating (rxn00011_c0), EC 1.2.4.1, 2.2.1.6, 4.1.1.1
   Pyruvate + TPP + H+ -> CO2 + 2-Hydroxyethyl-ThPP  (cytosol_0)
   Genes: Lelliottia_amnigena_S43_bc43__testmultiplegenomes.RAST.CDS.1667 or ((Lelliottia_amnigena_S43_bc43__testmultiplegenomes.RAST.CDS.5150 or Lelliottia_amnigena_S43_bc43__testmultiplegenomes.RAST.CDS.4894 or Lelliottia_amnigena_S43_bc43__testmultiplegenomes.RAST.CDS.5651) and (Lelliottia_amnigena_S43_bc43__testmultiplegenomes.RAST.CDS.5648 or Lelliottia_amnigena_S43_bc43__testmultiplegenomes.RAST.CDS.5148 or Lelliottia_amnigena_S43_bc43__testmultiplegenomes.RAST.CDS.4896 or Lelliottia_amnigena_S43_bc43__testmultiplegenomes.RAST.CDS.5647 or Lelliottia_amnigena_S43_bc43__testmultiplegenomes.RAST.CDS.5649 or Lelliottia_amnigena_S43_bc43__testmultiplegenomes.RAST.CDS.4895 or Lelliottia_amnigena_S43_bc43__testmultiplegenomes.RAST.CDS.5650 or Lelliottia_amnigena_S43_bc43__testmultiplegenomes.RAST.CDS.4897 or Lelliottia_amnigena_S43_bc43__testmultiplegenomes.RAST.CDS.5149)) or (Lelliottia_amnigena_S43_bc43__testmultiplegenomes.RAST.CDS.2606 or Lelliottia_amnigena_S43_bc43__testmultiplegenomes.RAST.CDS.2605 or Lelliottia_amnigena_S43_bc43__testmultiplegenomes.RAST.CDS.2602 or Lelliottia_amnigena_S43_bc43__testmultiplegenomes.RAST.CDS.2600 or Lelliottia_amnigena_S43_bc43__testmultiplegenomes.RAST.CDS.2604 or Lelliottia_amnigena_S43_bc43__testmultiplegenomes.RAST.CDS.2607) or (Lelliottia_amnigena_S43_bc43__testmultiplegenomes.RAST.CDS.5741 or Lelliottia_amnigena_S43_bc43__testmultiplegenomes.RAST.CDS.5739 or Lelliottia_amnigena_S43_bc43__testmultiplegenomes.RAST.CDS.5743 or Lelliottia_amnigena_S43_bc43__testmultiplegenomes.RAST.CDS.5740 or Lelliottia_amnigena_S43_bc43__testmultiplegenomes.RAST.CDS.5742)

5. 2-(alpha-Hydroxyethyl)thiamine diphosphate:lipoamide (rxn02342_c0), EC 1.2.4.1
   Lipoamide + 2-Hydroxyethyl-ThPP -> TPP + S-Acetyldihydrolipoamide  (cytosol_0)
   Genes: Lelliottia_amnigena_S43_bc43__testmultiplegenomes.RAST.CDS.5741 or Lelliottia_amnigena_S43_bc43__testmultiplegenomes.RAST.CDS.5742 or Lelliottia_amnigena_S43_bc43__testmultiplegenomes.RAST.CDS.5740 or Lelliottia_amnigena_S43_bc43__testmultiplegenomes.RAST.CDS.5743 or Lelliottia_amnigena_S43_bc43__testmultiplegenomes.RAST.CDS.5739

6. acetyl-CoA:enzyme N6-(dihydrolipoyl)lysine S-acetyltransferase (rxn01871_c0), EC 2.3.1.12
   CoA + S-Acetyldihydrolipoamide -> Acetyl-CoA + Dihydrolipoamide  (cytosol_0)
   Genes: Lelliottia_amnigena_S43_bc43__testmultiplegenomes.RAST.CDS.5745 or Lelliottia_amnigena_S43_bc43__testmultiplegenomes.RAST.CDS.5744

7. rxn00544 (rxn00544_c0), EC 4.1.1.1
   2-Hydroxyethyl-ThPP -> TPP + Acetaldehyde  (cytosol_0)
   Genes: Lelliottia_amnigena_S43_bc43__testmultiplegenomes.RAST.CDS.2600 or Lelliottia_amnigena_S43_bc43__testmultiplegenomes.RAST.CDS.2604 or Lelliottia_amnigena_S43_bc43__testmultiplegenomes.RAST.CDS.2607 or Lelliottia_amnigena_S43_bc43__testmultiplegenomes.RAST.CDS.2606 or Lelliottia_amnigena_S43_bc43__testmultiplegenomes.RAST.CDS.2605 or Lelliottia_amnigena_S43_bc43__testmultiplegenomes.RAST.CDS.2602

8. Ethanol:NAD+ oxidoreductase (rxn00543_c0), EC 1.1.1.1, 1.1.1.71
   NAD + Ethanol <-> NADH + H+ + Acetaldehyde  (cytosol_0)
   Genes: Lelliottia_amnigena_S43_bc43__testmultiplegenomes.RAST.CDS.2241 or Lelliottia_amnigena_S43_bc43__testmultiplegenomes.RAST.CDS.2240 or Lelliottia_amnigena_S43_bc43__testmultiplegenomes.RAST.CDS.7587 or Lelliottia_amnigena_S43_bc43__testmultiplegenomes.RAST.CDS.2237 or Lelliottia_amnigena_S43_bc43__testmultiplegenomes.RAST.CDS.7586 or Lelliottia_amnigena_S43_bc43__testmultiplegenomes.RAST.CDS.2239 or Lelliottia_amnigena_S43_bc43__testmultiplegenomes.RAST.CDS.4141 or Lelliottia_amnigena_S43_bc43__testmultiplegenomes.RAST.CDS.396 or Lelliottia_amnigena_S43_bc43__testmultiplegenomes.RAST.CDS.397 or Lelliottia_amnigena_S43_bc43__testmultiplegenomes.RAST.CDS.2238 or Lelliottia_amnigena_S43_bc43__testmultiplegenomes.RAST.CDS.2242

9. Acetaldehyde:NADP+ oxidoreductase (rxn00507_c0), EC 1.2.1.3, 1.2.1.4, 1.2.1.5
   H2O + NADP + Acetaldehyde -> NADPH + Acetate + 2 H+  (cytosol_0)
   Genes: Lelliottia_amnigena_S43_bc43__testmultiplegenomes.RAST.CDS.3711 or (Lelliottia_amnigena_S43_bc43__testmultiplegenomes.RAST.CDS.6263 or Lelliottia_amnigena_S43_bc43__testmultiplegenomes.RAST.CDS.6262) or (Lelliottia_amnigena_S43_bc43__testmultiplegenomes.RAST.CDS.395 or Lelliottia_amnigena_S43_bc43__testmultiplegenomes.RAST.CDS.394) or (Lelliottia_amnigena_S43_bc43__testmultiplegenomes.RAST.CDS.3723 or Lelliottia_amnigena_S43_bc43__testmultiplegenomes.RAST.CDS.3724)

10. Acetate:CoA ligase (AMP-forming) (rxn00175_c0), EC 6.2.1.1
   ATP + CoA + Acetate -> PPi + AMP + Acetyl-CoA + H+  (cytosol_0)
   Genes: Lelliottia_amnigena_S43_bc43__testmultiplegenomes.RAST.CDS.166

11. 2 phospho D glycerate hydro lyase phosphoenolpyruvate forming (rxn00459_c0), EC 4.2.1.11
   2-Phospho-D-glycerate <-> H2O + Phosphoenolpyruvate  (cytosol_0)
   Genes: Lelliottia_amnigena_S43_bc43__testmultiplegenomes.RAST.CDS.3231 or Lelliottia_amnigena_S43_bc43__testmultiplegenomes.RAST.CDS.3230 or Lelliottia_amnigena_S43_bc43__testmultiplegenomes.RAST.CDS.3229

12. D-Glyceraldehyde-3-phosphate:NAD+ oxidoreductase(phosphorylating) (rxn00781_c0), EC 1.2.1.12, 1.2.1.59
   NAD + Phosphate + Glyceraldehyde3-phosphate <-> NADH + H+ + 1,3-Bisphospho-D-glycerate  (cytosol_0)
   Genes: Lelliottia_amnigena_S43_bc43__testmultiplegenomes.RAST.CDS.7449 or Lelliottia_amnigena_S43_bc43__testmultiplegenomes.RAST.CDS.7448 or Lelliottia_amnigena_S43_bc43__testmultiplegenomes.RAST.CDS.7447 or Lelliottia_amnigena_S43_bc43__testmultiplegenomes.RAST.CDS.8202 or Lelliottia_amnigena_S43_bc43__testmultiplegenomes.RAST.CDS.7450 or Lelliottia_amnigena_S43_bc43__testmultiplegenomes.RAST.CDS.8201

13. ATP:3-phospho-D-glycerate 1-phosphotransferase (rxn01100_c0), EC 2.7.2.3
   ATP + 3-Phosphoglycerate <-> ADP + 1,3-Bisphospho-D-glycerate  (cytosol_0)
   Genes: Lelliottia_amnigena_S43_bc43__testmultiplegenomes.RAST.CDS.3488 or Lelliottia_amnigena_S43_bc43__testmultiplegenomes.RAST.CDS.3487 or Lelliottia_amnigena_S43_bc43__testmultiplegenomes.RAST.CDS.3486

14. D glyceraldehyde 3 phosphate aldose ketose isomerase (rxn00747_c0), EC 5.3.1.1
   Glyceraldehyde3-phosphate <-> Glycerone-phosphate  (cytosol_0)
   Genes: Lelliottia_amnigena_S43_bc43__testmultiplegenomes.RAST.CDS.4949

15. 2-Phospho-D-glycerate 2,3-phosphomutase (rxn01106_c0), EC 5.4.2.1, 5.4.2.11, 5.4.2.12
   2-Phospho-D-glycerate <-> 3-Phosphoglycerate  (cytosol_0)
   Genes: (Lelliottia_amnigena_S43_bc43__testmultiplegenomes.RAST.CDS.6659 or Lelliottia_amnigena_S43_bc43__testmultiplegenomes.RAST.CDS.6658 or Lelliottia_amnigena_S43_bc43__testmultiplegenomes.RAST.CDS.6660 or Lelliottia_amnigena_S43_bc43__testmultiplegenomes.RAST.CDS.5526 or Lelliottia_amnigena_S43_bc43__testmultiplegenomes.RAST.CDS.6657) or (Lelliottia_amnigena_S43_bc43__testmultiplegenomes.RAST.CDS.440 or Lelliottia_amnigena_S43_bc43__testmultiplegenomes.RAST.CDS.441 or Lelliottia_amnigena_S43_bc43__testmultiplegenomes.RAST.CDS.442 or Lelliottia_amnigena_S43_bc43__testmultiplegenomes.RAST.CDS.439 or Lelliottia_amnigena_S43_bc43__testmultiplegenomes.RAST.CDS.438)

16. Salicin 6-phosphate glucohydrolase (rxn03482_c0), EC 3.2.1.86
   H2O + Salicin-6P -> beta-D-Glucose 6-phosphate + Saligenin  (cytosol_0)
   Genes: Lelliottia_amnigena_S43_bc43__testmultiplegenomes.RAST.CDS.6790 or Lelliottia_amnigena_S43_bc43__testmultiplegenomes.RAST.CDS.1210 or Lelliottia_amnigena_S43_bc43__testmultiplegenomes.RAST.CDS.6791 or Lelliottia_amnigena_S43_bc43__testmultiplegenomes.RAST.CDS.3458 or Lelliottia_amnigena_S43_bc43__testmultiplegenomes.RAST.CDS.3459 or Lelliottia_amnigena_S43_bc43__testmultiplegenomes.RAST.CDS.2733 or Lelliottia_amnigena_S43_bc43__testmultiplegenomes.RAST.CDS.6792 or Lelliottia_amnigena_S43_bc43__testmultiplegenomes.RAST.CDS.3163 or Lelliottia_amnigena_S43_bc43__testmultiplegenomes.RAST.CDS.4799 or Lelliottia_amnigena_S43_bc43__testmultiplegenomes.RAST.CDS.5169 or Lelliottia_amnigena_S43_bc43__testmultiplegenomes.RAST.CDS.5168 or Lelliottia_amnigena_S43_bc43__testmultiplegenomes.RAST.CDS.4800 or Lelliottia_amnigena_S43_bc43__testmultiplegenomes.RAST.CDS.3164 or Lelliottia_amnigena_S43_bc43__testmultiplegenomes.RAST.CDS.5170 or Lelliottia_amnigena_S43_bc43__testmultiplegenomes.RAST.CDS.4801

17. beta-D-Glucose 6-phosphate ketol-isomerase (rxn02380_c0), EC 5.3.1.9
   beta-D-Glucose 6-phosphate <-> D-fructose-6-phosphate  (cytosol_0)
   Genes: Lelliottia_amnigena_S43_bc43__testmultiplegenomes.RAST.CDS.236

18. Arbutin 6-phosphate glucohydrolase (rxn03481_c0), EC 3.2.1.86
   H2O + Arbutin-6P -> Quinol + beta-D-Glucose 6-phosphate  (cytosol_0)
   Genes: Lelliottia_amnigena_S43_bc43__testmultiplegenomes.RAST.CDS.3458 or Lelliottia_amnigena_S43_bc43__testmultiplegenomes.RAST.CDS.6791 or Lelliottia_amnigena_S43_bc43__testmultiplegenomes.RAST.CDS.6790 or Lelliottia_amnigena_S43_bc43__testmultiplegenomes.RAST.CDS.1210 or Lelliottia_amnigena_S43_bc43__testmultiplegenomes.RAST.CDS.2733 or Lelliottia_amnigena_S43_bc43__testmultiplegenomes.RAST.CDS.3459 or Lelliottia_amnigena_S43_bc43__testmultiplegenomes.RAST.CDS.5168 or Lelliottia_amnigena_S43_bc43__testmultiplegenomes.RAST.CDS.5169 or Lelliottia_amnigena_S43_bc43__testmultiplegenomes.RAST.CDS.4799 or Lelliottia_amnigena_S43_bc43__testmultiplegenomes.RAST.CDS.3163 or Lelliottia_amnigena_S43_bc43__testmultiplegenomes.RAST.CDS.6792 or Lelliottia_amnigena_S43_bc43__testmultiplegenomes.RAST.CDS.4801 or Lelliottia_amnigena_S43_bc43__testmultiplegenomes.RAST.CDS.3164 or Lelliottia_amnigena_S43_bc43__testmultiplegenomes.RAST.CDS.5170 or Lelliottia_amnigena_S43_bc43__testmultiplegenomes.RAST.CDS.4800

19. alpha-D-Glucose 1-phosphate 1,6-phosphomutase (rxn00704_c0), EC 5.4.2.2, 5.4.2.5
   D-glucose-6-phosphate -> Glucose-1-phosphate  (cytosol_0)
   Genes: Lelliottia_amnigena_S43_bc43__testmultiplegenomes.RAST.CDS.6571 or Lelliottia_amnigena_S43_bc43__testmultiplegenomes.RAST.CDS.6573 or Lelliottia_amnigena_S43_bc43__testmultiplegenomes.RAST.CDS.6572

20. D glucose 1 epimerase (rxn01171_c0), EC 5.1.3.3
   D-Glucose <-> beta-D-Glucose  (cytosol_0)
   Genes: Lelliottia_amnigena_S43_bc43__testmultiplegenomes.RAST.CDS.6661 or Lelliottia_amnigena_S43_bc43__testmultiplegenomes.RAST.CDS.6662